L-threonine biosynthesis in Legionella septentrionalis

Class: Amino-acid biosynthesis. Proteins placed by automatic annotation (unreviewed entries).

Sub-pathway: L-threonine from L-aspartate
Step 1 of 5: aspartate kinase (EC 2.7.2.4). Genes: EKM59_03700 (A0A3S0VB48), EKM59_06800 (A0A3S0VN01)
  L-aspartate + ATP = 4-phospho-L-aspartate + ADP [RHEA:23776]
Step 2 of 5: aspartate-semialdehyde dehydrogenase (EC 1.2.1.11). Genes: asd (EKM59_09565, A0A433JHH6)
  L-aspartate 4-semialdehyde + phosphate + NADP(+) = 4-phospho-L-aspartate + NADPH + H(+) [RHEA:24284]
